# RNA biosynthesis > transcriptional regulation > transcription factor (OFP)

Organism: Panicum hallii
Source: MapMan bin assignment (PLAZA 5.0)

Genes assigned to this bin (34):
Pahal.1G347500, Pahal.2G239500, Pahal.2G488600, Pahal.3G032200, Pahal.3G032300, Pahal.3G076100, Pahal.3G164100, Pahal.3G212700, Pahal.3G241000, Pahal.3G260966, Pahal.3G261100, Pahal.3G344500, Pahal.5G079800, Pahal.5G079900, Pahal.5G109900, Pahal.5G159000, Pahal.5G170400, Pahal.5G237400, Pahal.5G261000, Pahal.5G402600, Pahal.5G498700, Pahal.5G530400, Pahal.6G002100, Pahal.7G141800, Pahal.7G168000,
Pahal.7G262900, Pahal.7G344000, Pahal.8G035800, Pahal.8G035900, Pahal.9G242600, Pahal.9G405001, Pahal.9G566800, Pahal.9G597700, Pahal.9G623800

Identifier: 15.5.35
Parent bin: RNA biosynthesis > transcriptional regulation
